Organism: Geothrix oryzae Red222, genome GCF_030295385.1 (Acidobacteriota); 7 of 12 orthologous groups of one pathway present.

- MenH, 2-succinyl-6-hydroxy-2,4-cyclohexadiene-1-carboxylate synthase (COG0596; EC 4.2.99.20): QUD34_RS00755 (WP_286354674.1, 301 aa), QUD34_RS00770 (WP_286354677.1, 265 aa), QUD34_RS01090 (WP_286354739.1, 320 aa), QUD34_RS02110 (WP_286354938.1, 345 aa), QUD34_RS05395 (WP_286355575.1, 332 aa), QUD34_RS09675 (WP_286353492.1, 277 aa)
  5-enolpyruvoyl-6-hydroxy-2-succinyl-cyclohex-3-ene-1-carboxylate = (1R,6R)-6-hydroxy-2-succinyl-cyclohexa-2,4-diene-1-carboxylate + pyruvate
- MenE/FadK, O-succinylbenzoic acid-CoA ligase (COG0318; EC 6.2.1.26): QUD34_RS03775 (WP_286355265.1, 578 aa), QUD34_RS06370 (WP_286355762.1, 872 aa)
  2-succinylbenzoate + ATP + CoA = 2-succinylbenzoyl-CoA + AMP + diphosphate
- FadM, 1,4-dihydroxy-2-naphthoyl-CoA hydrolase (COG0824; EC 3.1.2.28): QUD34_RS03530 (WP_286355218.1, 161 aa), QUD34_RS04975 (WP_286355498.1, 130 aa), QUD34_RS05810 (WP_286355652.1, 167 aa), QUD34_RS14245 (WP_286354363.1, 131 aa)
  1,4-dihydroxy-2-naphthoyl-CoA + H2O = 1,4-dihydroxy-2-naphthoate + CoA + H(+)
- MenA, 1,4-dihydroxy-2-naphthoate polyprenyltransferase (COG1575; EC 2.5.1.74): QUD34_RS07500 (WP_286353070.1, 300 aa)
  an all-trans-polyprenyl diphosphate + 1,4-dihydroxy-2-naphthoate + H(+) = a 2-demethylmenaquinol + CO2 + diphosphate
- MqnA, Chorismate dehydratase (COG1427; EC 4.2.1.151): QUD34_RS06305 (WP_286355749.1, 269 aa)
  chorismate = 3-[(1-carboxyvinyl)-oxy]benzoate + H2O
- Add, 6-amino-6-deoxyfutalosine deaminase (COG1816; EC 3.5.4.40): QUD34_RS03680 (WP_286355246.1, 311 aa), QUD34_RS04475 (WP_286355400.1, 355 aa)
  6-amino-6-deoxyfutalosine + H2O + H(+) = futalosine + NH4(+)
- MqnD, 1,4-dihydroxy-6-naphtoate synthase (COG2107; EC 4.1.-.-): QUD34_RS03075 (WP_286355129.1, 269 aa)
Not found in this genome: MenF (COG1169), MenD (COG1165), MenC (COG1441), MenB (COG0447), MtnN (COG0775)

Pathway or system: Menaquinone biosynthesis.
